One subsystem of ecModel (Yeast-Species-GEMs, ec_Lachancea_fermentati_GEM), a genome-scale metabolic model of Lachancea fermentati: 226 reactions and 20 genes (part 1 of 2).

reaction | equation | compartment | EC | gene rule | PMID
phosphatidylinositol 4-kinase (1-16:0, 2-16:1), vacuolar membrane | 1-phosphatidyl-1D-myo-inositol (1-16:0, 2-16:1) + ATP -> H+ + ADP + 1-phosphatidyl-1D-myo-inositol 4-phosphate (1-16:0, 2-16:1) | vacuolar membrane | 2.7.1.67 | LSB6 [A0A1G4MAF9_LACFM] | -
phosphatidylinositol 4-kinase (1-16:1, 2-16:1), vacuolar membrane | ATP + 1-phosphatidyl-1D-myo-inositol (1-16:1, 2-16:1) -> H+ + ADP + 1-phosphatidyl-1D-myo-inositol 4-phosphate (1-16:1, 2-16:1) | vacuolar membrane | 2.7.1.67 | LSB6 [A0A1G4MAF9_LACFM] | -
phosphatidylinositol 4-kinase (1-18:0, 2-16:1), vacuolar membrane | ATP + 1-phosphatidyl-1D-myo-inositol (1-18:0, 2-16:1) -> H+ + ADP + 1-phosphatidyl-1D-myo-inositol 4-phosphate (1-18:0, 2-16:1) | vacuolar membrane | 2.7.1.67 | LSB6 [A0A1G4MAF9_LACFM] | -
phosphatidylinositol 4-kinase (1-18:1, 2-16:1), vacuolar membrane | ATP + 1-phosphatidyl-1D-myo-inositol (1-18:1, 2-16:1) -> H+ + ADP + 1-phosphatidyl-1D-myo-inositol 4-phosphate (1-18:1, 2-16:1) | vacuolar membrane | 2.7.1.67 | LSB6 [A0A1G4MAF9_LACFM] | -
phosphatidylinositol 4-kinase (1-16:0, 2-18:1), vacuolar membrane | ATP + 1-phosphatidyl-1D-myo-inositol (1-16:0, 2-18:1) -> H+ + ADP + 1-phosphatidyl-1D-myo-inositol 4-phosphate (1-16:0, 2-18:1) | vacuolar membrane | 2.7.1.67 | LSB6 [A0A1G4MAF9_LACFM] | -
phosphatidylinositol 4-kinase (1-16:1, 2-18:1), vacuolar membrane | ATP + 1-phosphatidyl-1D-myo-inositol (1-16:1, 2-18:1) -> H+ + ADP + 1-phosphatidyl-1D-myo-inositol 4-phosphate (1-16:1, 2-18:1) | vacuolar membrane | 2.7.1.67 | LSB6 [A0A1G4MAF9_LACFM] | -
phosphatidylinositol 4-kinase (1-18:0, 2-18:1), vacuolar membrane | ATP + 1-phosphatidyl-1D-myo-inositol (1-18:0, 2-18:1) -> H+ + ADP + 1-phosphatidyl-1D-myo-inositol 4-phosphate (1-18:0, 2-18:1) | vacuolar membrane | 2.7.1.67 | LSB6 [A0A1G4MAF9_LACFM] | -
phosphatidylinositol 4-kinase (1-18:1, 2-18:1), vacuolar membrane | ATP + 1-phosphatidyl-1D-myo-inositol (1-18:1, 2-18:1) -> H+ + ADP + 1-phosphatidyl-1D-myo-inositol 4-phosphate (1-18:1, 2-18:1) | vacuolar membrane | 2.7.1.67 | LSB6 [A0A1G4MAF9_LACFM] | -
phosphatidylinositol 4-kinase (1-16:0, 2-16:1), nucleus | ATP + 1-phosphatidyl-1D-myo-inositol (1-16:0, 2-16:1) -> ADP + H+ + 1-phosphatidyl-1D-myo-inositol 4-phosphate (1-16:0, 2-16:1) | nucleus | 2.7.1.67 | PIK1 [A0A1G4MGZ4_LACFM] | -
PI 4-P 5-kinase (1-16:0, 2-16:1), nucleus | ATP + 1-phosphatidyl-1D-myo-inositol 4-phosphate (1-16:0, 2-16:1) -> ADP + H+ + 1-phosphatidyl-1D-myo-inositol 4,5-bisphosphate (1-16:0, 2-16:1) | nucleus | 2.7.1.68 | MSS4 [A0A1G4MJP6_LACFM] | -
PI 4,5-P2 phospholipase C (1-16:0, 2-16:1), nucleus (No1) | H2O [nucleus] + 1-phosphatidyl-1D-myo-inositol 4,5-bisphosphate (1-16:0, 2-16:1) [nucleus] + 3.2023e-07 prot_A0A1G4MC81 [cytoplasm] -> 1D-myo-inositol 1,4,5-trisphosphate [nucleus] + H+ [nucleus] + diglyceride (1-16:0, 2-16:1) [nucleus] | several | - | PLC1 [A0A1G4MC81_LACFM] | -
phosphatidylinositol 4-kinase (1-16:1, 2-16:1), nucleus | ATP + 1-phosphatidyl-1D-myo-inositol (1-16:1, 2-16:1) -> ADP + H+ + 1-phosphatidyl-1D-myo-inositol 4-phosphate (1-16:1, 2-16:1) | nucleus | 2.7.1.67 | PIK1 [A0A1G4MGZ4_LACFM] | -
PI 4-P 5-kinase (1-16:1, 2-16:1), nucleus | ATP + 1-phosphatidyl-1D-myo-inositol 4-phosphate (1-16:1, 2-16:1) -> ADP + H+ + 1-phosphatidyl-1D-myo-inositol 4,5-bisphosphate (1-16:1, 2-16:1) | nucleus | 2.7.1.68 | MSS4 [A0A1G4MJP6_LACFM] | -
PI 4,5-P2 phospholipase C (1-16:1, 2-16:1), nucleus (No1) | H2O [nucleus] + 1-phosphatidyl-1D-myo-inositol 4,5-bisphosphate (1-16:1, 2-16:1) [nucleus] + 3.2023e-07 prot_A0A1G4MC81 [cytoplasm] -> 1D-myo-inositol 1,4,5-trisphosphate [nucleus] + H+ [nucleus] + diglyceride (1-16:1, 2-16:1) [nucleus] | several | - | PLC1 [A0A1G4MC81_LACFM] | -
phosphatidylinositol 4-kinase (1-18:0, 2-16:1), nucleus | ATP + 1-phosphatidyl-1D-myo-inositol (1-18:0, 2-16:1) -> ADP + H+ + 1-phosphatidyl-1D-myo-inositol 4-phosphate (1-18:0, 2-16:1) | nucleus | 2.7.1.67 | PIK1 [A0A1G4MGZ4_LACFM] | -
PI 4-P 5-kinase (1-18:0, 2-16:1), nucleus | ATP + 1-phosphatidyl-1D-myo-inositol 4-phosphate (1-18:0, 2-16:1) -> ADP + H+ + 1-phosphatidyl-1D-myo-inositol 4,5-bisphosphate (1-18:0, 2-16:1) | nucleus | 2.7.1.68 | MSS4 [A0A1G4MJP6_LACFM] | -
PI 4,5-P2 phospholipase C (1-18:0, 2-16:1), nucleus (No1) | H2O [nucleus] + 1-phosphatidyl-1D-myo-inositol 4,5-bisphosphate (1-18:0, 2-16:1) [nucleus] + 3.2023e-07 prot_A0A1G4MC81 [cytoplasm] -> 1D-myo-inositol 1,4,5-trisphosphate [nucleus] + H+ [nucleus] + diglyceride (1-18:0, 2-16:1) [nucleus] | several | - | PLC1 [A0A1G4MC81_LACFM] | -
phosphatidylinositol 4-kinase (1-18:1, 2-16:1), nucleus | ATP + 1-phosphatidyl-1D-myo-inositol (1-18:1, 2-16:1) -> ADP + H+ + 1-phosphatidyl-1D-myo-inositol 4-phosphate (1-18:1, 2-16:1) | nucleus | 2.7.1.67 | PIK1 [A0A1G4MGZ4_LACFM] | -
PI 4-P 5-kinase (1-18:1, 2-16:1), nucleus | ATP + 1-phosphatidyl-1D-myo-inositol 4-phosphate (1-18:1, 2-16:1) -> ADP + H+ + 1-phosphatidyl-1D-myo-inositol 4,5-bisphosphate (1-18:1, 2-16:1) | nucleus | 2.7.1.68 | MSS4 [A0A1G4MJP6_LACFM] | -
PI 4,5-P2 phospholipase C (1-18:1, 2-16:1), nucleus (No1) | H2O [nucleus] + 1-phosphatidyl-1D-myo-inositol 4,5-bisphosphate (1-18:1, 2-16:1) [nucleus] + 3.2023e-07 prot_A0A1G4MC81 [cytoplasm] -> 1D-myo-inositol 1,4,5-trisphosphate [nucleus] + H+ [nucleus] + diglyceride (1-18:1, 2-16:1) [nucleus] | several | - | PLC1 [A0A1G4MC81_LACFM] | -
phosphatidylinositol 4-kinase (1-16:0, 2-18:1), nucleus | ATP + 1-phosphatidyl-1D-myo-inositol (1-16:0, 2-18:1) -> ADP + H+ + 1-phosphatidyl-1D-myo-inositol 4-phosphate (1-16:0, 2-18:1) | nucleus | 2.7.1.67 | PIK1 [A0A1G4MGZ4_LACFM] | -
PI 4-P 5-kinase (1-16:0, 2-18:1), nucleus | ATP + 1-phosphatidyl-1D-myo-inositol 4-phosphate (1-16:0, 2-18:1) -> ADP + H+ + 1-phosphatidyl-1D-myo-inositol 4,5-bisphosphate (1-16:0, 2-18:1) | nucleus | 2.7.1.68 | MSS4 [A0A1G4MJP6_LACFM] | -
PI 4,5-P2 phospholipase C (1-16:0, 2-18:1), nucleus (No1) | H2O [nucleus] + 1-phosphatidyl-1D-myo-inositol 4,5-bisphosphate (1-16:0, 2-18:1) [nucleus] + 3.2023e-07 prot_A0A1G4MC81 [cytoplasm] -> 1D-myo-inositol 1,4,5-trisphosphate [nucleus] + H+ [nucleus] + diglyceride (1-16:0, 2-18:1) [nucleus] | several | - | PLC1 [A0A1G4MC81_LACFM] | -
phosphatidylinositol 4-kinase (1-16:1, 2-18:1), nucleus | ATP + 1-phosphatidyl-1D-myo-inositol (1-16:1, 2-18:1) -> ADP + H+ + 1-phosphatidyl-1D-myo-inositol 4-phosphate (1-16:1, 2-18:1) | nucleus | 2.7.1.67 | PIK1 [A0A1G4MGZ4_LACFM] | -
PI 4-P 5-kinase (1-16:1, 2-18:1), nucleus | ATP + 1-phosphatidyl-1D-myo-inositol 4-phosphate (1-16:1, 2-18:1) -> ADP + H+ + 1-phosphatidyl-1D-myo-inositol 4,5-bisphosphate (1-16:1, 2-18:1) | nucleus | 2.7.1.68 | MSS4 [A0A1G4MJP6_LACFM] | -
PI 4,5-P2 phospholipase C (1-16:1, 2-18:1), nucleus (No1) | H2O [nucleus] + 1-phosphatidyl-1D-myo-inositol 4,5-bisphosphate (1-16:1, 2-18:1) [nucleus] + 3.2023e-07 prot_A0A1G4MC81 [cytoplasm] -> 1D-myo-inositol 1,4,5-trisphosphate [nucleus] + H+ [nucleus] + diglyceride (1-16:1, 2-18:1) [nucleus] | several | - | PLC1 [A0A1G4MC81_LACFM] | -
phosphatidylinositol 4-kinase (1-18:0, 2-18:1), nucleus | ATP + 1-phosphatidyl-1D-myo-inositol (1-18:0, 2-18:1) -> ADP + H+ + 1-phosphatidyl-1D-myo-inositol 4-phosphate (1-18:0, 2-18:1) | nucleus | 2.7.1.67 | PIK1 [A0A1G4MGZ4_LACFM] | -
PI 4-P 5-kinase (1-18:0, 2-18:1), nucleus | ATP + 1-phosphatidyl-1D-myo-inositol 4-phosphate (1-18:0, 2-18:1) -> ADP + H+ + 1-phosphatidyl-1D-myo-inositol 4,5-bisphosphate (1-18:0, 2-18:1) | nucleus | 2.7.1.68 | MSS4 [A0A1G4MJP6_LACFM] | -
PI 4,5-P2 phospholipase C (1-18:0, 2-18:1), nucleus (No1) | H2O [nucleus] + 1-phosphatidyl-1D-myo-inositol 4,5-bisphosphate (1-18:0, 2-18:1) [nucleus] + 3.2023e-07 prot_A0A1G4MC81 [cytoplasm] -> 1D-myo-inositol 1,4,5-trisphosphate [nucleus] + H+ [nucleus] + diglyceride (1-18:0, 2-18:1) [nucleus] | several | - | PLC1 [A0A1G4MC81_LACFM] | -
phosphatidylinositol 4-kinase (1-18:1, 2-18:1), nucleus | ATP + 1-phosphatidyl-1D-myo-inositol (1-18:1, 2-18:1) -> ADP + H+ + 1-phosphatidyl-1D-myo-inositol 4-phosphate (1-18:1, 2-18:1) | nucleus | 2.7.1.67 | PIK1 [A0A1G4MGZ4_LACFM] | -
PI 4-P 5-kinase (1-18:1, 2-18:1), nucleus | ATP + 1-phosphatidyl-1D-myo-inositol 4-phosphate (1-18:1, 2-18:1) -> ADP + H+ + 1-phosphatidyl-1D-myo-inositol 4,5-bisphosphate (1-18:1, 2-18:1) | nucleus | 2.7.1.68 | MSS4 [A0A1G4MJP6_LACFM] | -
PI 4,5-P2 phospholipase C (1-18:1, 2-18:1), nucleus (No1) | H2O [nucleus] + 1-phosphatidyl-1D-myo-inositol 4,5-bisphosphate (1-18:1, 2-18:1) [nucleus] + 3.2023e-07 prot_A0A1G4MC81 [cytoplasm] -> 1D-myo-inositol 1,4,5-trisphosphate [nucleus] + H+ [nucleus] + diglyceride (1-18:1, 2-18:1) [nucleus] | several | - | PLC1 [A0A1G4MC81_LACFM] | -
PI 3-P phosphatase (1-16:0, 2-16:1), ER membrane | H2O + 1-phosphatidyl-1D-myo-inositol 3-phosphate (1-16:0, 2-16:1) -> phosphate + 1-phosphatidyl-1D-myo-inositol (1-16:0, 2-16:1) | endoplasmic reticulum membrane | 3.1.3.- | SAC1 [A0A1G4M785_LACFM] | -
PI 3-P phosphatase (1-16:1, 2-16:1), ER membrane | H2O + 1-phosphatidyl-1D-myo-inositol 3-phosphate (1-16:1, 2-16:1) -> phosphate + 1-phosphatidyl-1D-myo-inositol (1-16:1, 2-16:1) | endoplasmic reticulum membrane | 3.1.3.- | SAC1 [A0A1G4M785_LACFM] | -
PI 3-P phosphatase (1-18:0, 2-16:1), ER membrane | H2O + 1-phosphatidyl-1D-myo-inositol 3-phosphate (1-18:0, 2-16:1) -> phosphate + 1-phosphatidyl-1D-myo-inositol (1-18:0, 2-16:1) | endoplasmic reticulum membrane | 3.1.3.- | SAC1 [A0A1G4M785_LACFM] | -
PI 3-P phosphatase (1-18:1, 2-16:1), ER membrane | H2O + 1-phosphatidyl-1D-myo-inositol 3-phosphate (1-18:1, 2-16:1) -> phosphate + 1-phosphatidyl-1D-myo-inositol (1-18:1, 2-16:1) | endoplasmic reticulum membrane | 3.1.3.- | SAC1 [A0A1G4M785_LACFM] | -
PI 3-P phosphatase (1-16:0, 2-18:1), ER membrane | H2O + 1-phosphatidyl-1D-myo-inositol 3-phosphate (1-16:0, 2-18:1) -> phosphate + 1-phosphatidyl-1D-myo-inositol (1-16:0, 2-18:1) | endoplasmic reticulum membrane | 3.1.3.- | SAC1 [A0A1G4M785_LACFM] | -
PI 3-P phosphatase (1-16:1, 2-18:1), ER membrane | H2O + 1-phosphatidyl-1D-myo-inositol 3-phosphate (1-16:1, 2-18:1) -> phosphate + 1-phosphatidyl-1D-myo-inositol (1-16:1, 2-18:1) | endoplasmic reticulum membrane | 3.1.3.- | SAC1 [A0A1G4M785_LACFM] | -
PI 3-P phosphatase (1-18:0, 2-18:1), ER membrane | H2O + 1-phosphatidyl-1D-myo-inositol 3-phosphate (1-18:0, 2-18:1) -> phosphate + 1-phosphatidyl-1D-myo-inositol (1-18:0, 2-18:1) | endoplasmic reticulum membrane | 3.1.3.- | SAC1 [A0A1G4M785_LACFM] | -
PI 3-P phosphatase (1-18:1, 2-18:1), ER membrane | H2O + 1-phosphatidyl-1D-myo-inositol 3-phosphate (1-18:1, 2-18:1) -> phosphate + 1-phosphatidyl-1D-myo-inositol (1-18:1, 2-18:1) | endoplasmic reticulum membrane | 3.1.3.- | SAC1 [A0A1G4M785_LACFM] | -
PI 3-P phosphatase (1-16:0, 2-16:1), Golgi membrane | H2O + 1-phosphatidyl-1D-myo-inositol 3-phosphate (1-16:0, 2-16:1) -> phosphate + 1-phosphatidyl-1D-myo-inositol (1-16:0, 2-16:1) | Golgi membrane | 3.1.3.- | SAC1 [A0A1G4M785_LACFM] | -
phosphatidylinositol 4-kinase (1-16:0, 2-16:1), Golgi membrane | 1-phosphatidyl-1D-myo-inositol (1-16:0, 2-16:1) + ATP -> H+ + ADP + 1-phosphatidyl-1D-myo-inositol 4-phosphate (1-16:0, 2-16:1) | Golgi membrane | 2.7.1.67 | FRQ1 [A0A1G4MEX6_LACFM] and PIK1 [A0A1G4MGZ4_LACFM] | -
PI 4-P phosphatase (1-16:0, 2-16:1), Golgi membrane | H2O + 1-phosphatidyl-1D-myo-inositol 4-phosphate (1-16:0, 2-16:1) -> phosphate + 1-phosphatidyl-1D-myo-inositol (1-16:0, 2-16:1) | Golgi membrane | 3.1.3.- | SAC1 [A0A1G4M785_LACFM] | -
PI 3-P phosphatase (1-16:1, 2-16:1), Golgi membrane | H2O + 1-phosphatidyl-1D-myo-inositol 3-phosphate (1-16:1, 2-16:1) -> phosphate + 1-phosphatidyl-1D-myo-inositol (1-16:1, 2-16:1) | Golgi membrane | 3.1.3.- | SAC1 [A0A1G4M785_LACFM] | -
phosphatidylinositol 4-kinase (1-16:1, 2-16:1), Golgi membrane | ATP + 1-phosphatidyl-1D-myo-inositol (1-16:1, 2-16:1) -> H+ + ADP + 1-phosphatidyl-1D-myo-inositol 4-phosphate (1-16:1, 2-16:1) | Golgi membrane | 2.7.1.67 | FRQ1 [A0A1G4MEX6_LACFM] and PIK1 [A0A1G4MGZ4_LACFM] | -
PI 4-P phosphatase (1-16:1, 2-16:1), Golgi membrane | H2O + 1-phosphatidyl-1D-myo-inositol 4-phosphate (1-16:1, 2-16:1) -> phosphate + 1-phosphatidyl-1D-myo-inositol (1-16:1, 2-16:1) | Golgi membrane | 3.1.3.- | SAC1 [A0A1G4M785_LACFM] | -
PI 3-P phosphatase (1-18:0, 2-16:1), Golgi membrane | H2O + 1-phosphatidyl-1D-myo-inositol 3-phosphate (1-18:0, 2-16:1) -> phosphate + 1-phosphatidyl-1D-myo-inositol (1-18:0, 2-16:1) | Golgi membrane | 3.1.3.- | SAC1 [A0A1G4M785_LACFM] | -
phosphatidylinositol 4-kinase (1-18:0, 2-16:1), Golgi membrane | ATP + 1-phosphatidyl-1D-myo-inositol (1-18:0, 2-16:1) -> H+ + ADP + 1-phosphatidyl-1D-myo-inositol 4-phosphate (1-18:0, 2-16:1) | Golgi membrane | 2.7.1.67 | FRQ1 [A0A1G4MEX6_LACFM] and PIK1 [A0A1G4MGZ4_LACFM] | -
PI 4-P phosphatase (1-18:0, 2-16:1), Golgi membrane | H2O + 1-phosphatidyl-1D-myo-inositol 4-phosphate (1-18:0, 2-16:1) -> phosphate + 1-phosphatidyl-1D-myo-inositol (1-18:0, 2-16:1) | Golgi membrane | 3.1.3.- | SAC1 [A0A1G4M785_LACFM] | -
PI 3-P phosphatase (1-18:1, 2-16:1), Golgi membrane | H2O + 1-phosphatidyl-1D-myo-inositol 3-phosphate (1-18:1, 2-16:1) -> phosphate + 1-phosphatidyl-1D-myo-inositol (1-18:1, 2-16:1) | Golgi membrane | 3.1.3.- | SAC1 [A0A1G4M785_LACFM] | -
phosphatidylinositol 4-kinase (1-18:1, 2-16:1), Golgi membrane | ATP + 1-phosphatidyl-1D-myo-inositol (1-18:1, 2-16:1) -> H+ + ADP + 1-phosphatidyl-1D-myo-inositol 4-phosphate (1-18:1, 2-16:1) | Golgi membrane | 2.7.1.67 | FRQ1 [A0A1G4MEX6_LACFM] and PIK1 [A0A1G4MGZ4_LACFM] | -
PI 4-P phosphatase (1-18:1, 2-16:1), Golgi membrane | H2O + 1-phosphatidyl-1D-myo-inositol 4-phosphate (1-18:1, 2-16:1) -> phosphate + 1-phosphatidyl-1D-myo-inositol (1-18:1, 2-16:1) | Golgi membrane | 3.1.3.- | SAC1 [A0A1G4M785_LACFM] | -
PI 3-P phosphatase (1-16:0, 2-18:1), Golgi membrane | H2O + 1-phosphatidyl-1D-myo-inositol 3-phosphate (1-16:0, 2-18:1) -> phosphate + 1-phosphatidyl-1D-myo-inositol (1-16:0, 2-18:1) | Golgi membrane | 3.1.3.- | SAC1 [A0A1G4M785_LACFM] | -
phosphatidylinositol 4-kinase (1-16:0, 2-18:1), Golgi membrane | ATP + 1-phosphatidyl-1D-myo-inositol (1-16:0, 2-18:1) -> H+ + ADP + 1-phosphatidyl-1D-myo-inositol 4-phosphate (1-16:0, 2-18:1) | Golgi membrane | 2.7.1.67 | FRQ1 [A0A1G4MEX6_LACFM] and PIK1 [A0A1G4MGZ4_LACFM] | -
PI 4-P phosphatase (1-16:0, 2-18:1), Golgi membrane | H2O + 1-phosphatidyl-1D-myo-inositol 4-phosphate (1-16:0, 2-18:1) -> phosphate + 1-phosphatidyl-1D-myo-inositol (1-16:0, 2-18:1) | Golgi membrane | 3.1.3.- | SAC1 [A0A1G4M785_LACFM] | -
PI 3-P phosphatase (1-16:1, 2-18:1), Golgi membrane | H2O + 1-phosphatidyl-1D-myo-inositol 3-phosphate (1-16:1, 2-18:1) -> phosphate + 1-phosphatidyl-1D-myo-inositol (1-16:1, 2-18:1) | Golgi membrane | 3.1.3.- | SAC1 [A0A1G4M785_LACFM] | -
phosphatidylinositol 4-kinase (1-16:1, 2-18:1), Golgi membrane | ATP + 1-phosphatidyl-1D-myo-inositol (1-16:1, 2-18:1) -> H+ + ADP + 1-phosphatidyl-1D-myo-inositol 4-phosphate (1-16:1, 2-18:1) | Golgi membrane | 2.7.1.67 | FRQ1 [A0A1G4MEX6_LACFM] and PIK1 [A0A1G4MGZ4_LACFM] | -
PI 4-P phosphatase (1-16:1, 2-18:1), Golgi membrane | H2O + 1-phosphatidyl-1D-myo-inositol 4-phosphate (1-16:1, 2-18:1) -> phosphate + 1-phosphatidyl-1D-myo-inositol (1-16:1, 2-18:1) | Golgi membrane | 3.1.3.- | SAC1 [A0A1G4M785_LACFM] | -
PI 3-P phosphatase (1-18:0, 2-18:1), Golgi membrane | H2O + 1-phosphatidyl-1D-myo-inositol 3-phosphate (1-18:0, 2-18:1) -> phosphate + 1-phosphatidyl-1D-myo-inositol (1-18:0, 2-18:1) | Golgi membrane | 3.1.3.- | SAC1 [A0A1G4M785_LACFM] | -
phosphatidylinositol 4-kinase (1-18:0, 2-18:1), Golgi membrane | ATP + 1-phosphatidyl-1D-myo-inositol (1-18:0, 2-18:1) -> H+ + ADP + 1-phosphatidyl-1D-myo-inositol 4-phosphate (1-18:0, 2-18:1) | Golgi membrane | 2.7.1.67 | FRQ1 [A0A1G4MEX6_LACFM] and PIK1 [A0A1G4MGZ4_LACFM] | -
PI 4-P phosphatase (1-18:0, 2-18:1), Golgi membrane | H2O + 1-phosphatidyl-1D-myo-inositol 4-phosphate (1-18:0, 2-18:1) -> phosphate + 1-phosphatidyl-1D-myo-inositol (1-18:0, 2-18:1) | Golgi membrane | 3.1.3.- | SAC1 [A0A1G4M785_LACFM] | -
PI 3-P phosphatase (1-18:1, 2-18:1), Golgi membrane | H2O + 1-phosphatidyl-1D-myo-inositol 3-phosphate (1-18:1, 2-18:1) -> phosphate + 1-phosphatidyl-1D-myo-inositol (1-18:1, 2-18:1) | Golgi membrane | 3.1.3.- | SAC1 [A0A1G4M785_LACFM] | -
phosphatidylinositol 4-kinase (1-18:1, 2-18:1), Golgi membrane | ATP + 1-phosphatidyl-1D-myo-inositol (1-18:1, 2-18:1) -> H+ + ADP + 1-phosphatidyl-1D-myo-inositol 4-phosphate (1-18:1, 2-18:1) | Golgi membrane | 2.7.1.67 | FRQ1 [A0A1G4MEX6_LACFM] and PIK1 [A0A1G4MGZ4_LACFM] | -
PI 4-P phosphatase (1-18:1, 2-18:1), Golgi membrane | H2O + 1-phosphatidyl-1D-myo-inositol 4-phosphate (1-18:1, 2-18:1) -> phosphate + 1-phosphatidyl-1D-myo-inositol (1-18:1, 2-18:1) | Golgi membrane | 3.1.3.- | SAC1 [A0A1G4M785_LACFM] | -
PI 3,5-P2 phosphatase (1-16:0, 2-16:1), cell envelope | H2O + 1-phosphatidyl-1D-myo-inositol 3,5-bisphosphate (1-16:0, 2-16:1) -> 1-phosphatidyl-1D-myo-inositol 3-phosphate (1-16:0, 2-16:1) + phosphate | cell envelope | 3.1.3.-, 3.1.3.36 | INP52 [A0A1G4MHU3_LACFM] or INP53 [YOR109W] | -
PI 3-P phosphatase (1-16:0, 2-16:1), cell envelope | H2O + 1-phosphatidyl-1D-myo-inositol 3-phosphate (1-16:0, 2-16:1) -> 1-phosphatidyl-1D-myo-inositol (1-16:0, 2-16:1) + phosphate | cell envelope | 3.1.3.-, 3.1.3.36 | INP52 [A0A1G4MHU3_LACFM] or INP53 [YOR109W] | -
phosphatidylinositol 4-kinase (1-16:0, 2-16:1), cell envelope | ATP + 1-phosphatidyl-1D-myo-inositol (1-16:0, 2-16:1) -> H+ + ADP + 1-phosphatidyl-1D-myo-inositol 4-phosphate (1-16:0, 2-16:1) | cell envelope | 2.7.1.67 | LSB6 [A0A1G4MAF9_LACFM] or STT4 [A0A1G4MAR7_LACFM] | -
PI 4-P 5-kinase (1-16:0, 2-16:1), cell envelope | ATP + 1-phosphatidyl-1D-myo-inositol 4-phosphate (1-16:0, 2-16:1) -> H+ + ADP + 1-phosphatidyl-1D-myo-inositol 4,5-bisphosphate (1-16:0, 2-16:1) | cell envelope | 2.7.1.68 | MSS4 [A0A1G4MJP6_LACFM] | -
PI 4,5-P2 phosphatase (1-16:0, 2-16:1), cell envelope | 1-phosphatidyl-1D-myo-inositol 4,5-bisphosphate (1-16:0, 2-16:1) + H2O -> 1-phosphatidyl-1D-myo-inositol 4-phosphate (1-16:0, 2-16:1) + phosphate | cell envelope | 3.1.3.-, 3.1.3.36 | INP51 [YIL002C] or INP52 [A0A1G4MHU3_LACFM] or INP53 [YOR109W] | -
PI 4-P phosphatase (1-16:0, 2-16:1), cell envelope | 1-phosphatidyl-1D-myo-inositol 4-phosphate (1-16:0, 2-16:1) + H2O -> 1-phosphatidyl-1D-myo-inositol (1-16:0, 2-16:1) + phosphate | cell envelope | 3.1.3.-, 3.1.3.36 | INP52 [A0A1G4MHU3_LACFM] or INP53 [YOR109W] | -
PI 3,5-P2 phosphatase (1-16:1, 2-16:1), cell envelope | H2O + 1-phosphatidyl-1D-myo-inositol 3,5-bisphosphate (1-16:1, 2-16:1) -> phosphate + 1-phosphatidyl-1D-myo-inositol 3-phosphate (1-16:1, 2-16:1) | cell envelope | 3.1.3.-, 3.1.3.36 | INP52 [A0A1G4MHU3_LACFM] or INP53 [YOR109W] | -
PI 3-P phosphatase (1-16:1, 2-16:1), cell envelope | H2O + 1-phosphatidyl-1D-myo-inositol 3-phosphate (1-16:1, 2-16:1) -> 1-phosphatidyl-1D-myo-inositol (1-16:1, 2-16:1) + phosphate | cell envelope | 3.1.3.-, 3.1.3.36 | INP52 [A0A1G4MHU3_LACFM] or INP53 [YOR109W] | -
phosphatidylinositol 4-kinase (1-16:1, 2-16:1), cell envelope | ATP + 1-phosphatidyl-1D-myo-inositol (1-16:1, 2-16:1) -> H+ + ADP + 1-phosphatidyl-1D-myo-inositol 4-phosphate (1-16:1, 2-16:1) | cell envelope | 2.7.1.67 | LSB6 [A0A1G4MAF9_LACFM] or STT4 [A0A1G4MAR7_LACFM] | -
PI 4-P 5-kinase (1-16:1, 2-16:1), cell envelope | ATP + 1-phosphatidyl-1D-myo-inositol 4-phosphate (1-16:1, 2-16:1) -> H+ + ADP + 1-phosphatidyl-1D-myo-inositol 4,5-bisphosphate (1-16:1, 2-16:1) | cell envelope | 2.7.1.68 | MSS4 [A0A1G4MJP6_LACFM] | -
PI 4,5-P2 phosphatase (1-16:1, 2-16:1), cell envelope | 1-phosphatidyl-1D-myo-inositol 4,5-bisphosphate (1-16:1, 2-16:1) + H2O -> 1-phosphatidyl-1D-myo-inositol 4-phosphate (1-16:1, 2-16:1) + phosphate | cell envelope | 3.1.3.-, 3.1.3.36 | INP51 [YIL002C] or INP52 [A0A1G4MHU3_LACFM] or INP53 [YOR109W] | -
PI 4-P phosphatase (1-16:1, 2-16:1), cell envelope | 1-phosphatidyl-1D-myo-inositol 4-phosphate (1-16:1, 2-16:1) + H2O -> 1-phosphatidyl-1D-myo-inositol (1-16:1, 2-16:1) + phosphate | cell envelope | 3.1.3.-, 3.1.3.36 | INP52 [A0A1G4MHU3_LACFM] or INP53 [YOR109W] | -
PI 3,5-P2 phosphatase (1-18:0, 2-16:1), cell envelope | H2O + 1-phosphatidyl-1D-myo-inositol 3,5-bisphosphate (1-18:0, 2-16:1) -> phosphate + 1-phosphatidyl-1D-myo-inositol 3-phosphate (1-18:0, 2-16:1) | cell envelope | 3.1.3.-, 3.1.3.36 | INP52 [A0A1G4MHU3_LACFM] or INP53 [YOR109W] | -
PI 3-P phosphatase (1-18:0, 2-16:1), cell envelope | H2O + 1-phosphatidyl-1D-myo-inositol 3-phosphate (1-18:0, 2-16:1) -> 1-phosphatidyl-1D-myo-inositol (1-18:0, 2-16:1) + phosphate | cell envelope | 3.1.3.-, 3.1.3.36 | INP52 [A0A1G4MHU3_LACFM] or INP53 [YOR109W] | -
phosphatidylinositol 4-kinase (1-18:0, 2-16:1), cell envelope | ATP + 1-phosphatidyl-1D-myo-inositol (1-18:0, 2-16:1) -> H+ + ADP + 1-phosphatidyl-1D-myo-inositol 4-phosphate (1-18:0, 2-16:1) | cell envelope | 2.7.1.67 | LSB6 [A0A1G4MAF9_LACFM] or STT4 [A0A1G4MAR7_LACFM] | -
PI 4-P 5-kinase (1-18:0, 2-16:1), cell envelope | ATP + 1-phosphatidyl-1D-myo-inositol 4-phosphate (1-18:0, 2-16:1) -> H+ + ADP + 1-phosphatidyl-1D-myo-inositol 4,5-bisphosphate (1-18:0, 2-16:1) | cell envelope | 2.7.1.68 | MSS4 [A0A1G4MJP6_LACFM] | -
PI 4,5-P2 phosphatase (1-18:0, 2-16:1), cell envelope | 1-phosphatidyl-1D-myo-inositol 4,5-bisphosphate (1-18:0, 2-16:1) + H2O -> 1-phosphatidyl-1D-myo-inositol 4-phosphate (1-18:0, 2-16:1) + phosphate | cell envelope | 3.1.3.-, 3.1.3.36 | INP51 [YIL002C] or INP52 [A0A1G4MHU3_LACFM] or INP53 [YOR109W] | -
PI 4-P phosphatase (1-18:0, 2-16:1), cell envelope | 1-phosphatidyl-1D-myo-inositol 4-phosphate (1-18:0, 2-16:1) + H2O -> 1-phosphatidyl-1D-myo-inositol (1-18:0, 2-16:1) + phosphate | cell envelope | 3.1.3.-, 3.1.3.36 | INP52 [A0A1G4MHU3_LACFM] or INP53 [YOR109W] | -
PI 3,5-P2 phosphatase (1-18:1, 2-16:1), cell envelope | H2O + 1-phosphatidyl-1D-myo-inositol 3,5-bisphosphate (1-18:1, 2-16:1) -> phosphate + 1-phosphatidyl-1D-myo-inositol 3-phosphate (1-18:1, 2-16:1) | cell envelope | 3.1.3.-, 3.1.3.36 | INP52 [A0A1G4MHU3_LACFM] or INP53 [YOR109W] | -
PI 3-P phosphatase (1-18:1, 2-16:1), cell envelope | H2O + 1-phosphatidyl-1D-myo-inositol 3-phosphate (1-18:1, 2-16:1) -> 1-phosphatidyl-1D-myo-inositol (1-18:1, 2-16:1) + phosphate | cell envelope | 3.1.3.-, 3.1.3.36 | INP52 [A0A1G4MHU3_LACFM] or INP53 [YOR109W] | -
phosphatidylinositol 4-kinase (1-18:1, 2-16:1), cell envelope | ATP + 1-phosphatidyl-1D-myo-inositol (1-18:1, 2-16:1) -> H+ + ADP + 1-phosphatidyl-1D-myo-inositol 4-phosphate (1-18:1, 2-16:1) | cell envelope | 2.7.1.67 | LSB6 [A0A1G4MAF9_LACFM] or STT4 [A0A1G4MAR7_LACFM] | -
PI 4-P 5-kinase (1-18:1, 2-16:1), cell envelope | ATP + 1-phosphatidyl-1D-myo-inositol 4-phosphate (1-18:1, 2-16:1) -> H+ + ADP + 1-phosphatidyl-1D-myo-inositol 4,5-bisphosphate (1-18:1, 2-16:1) | cell envelope | 2.7.1.68 | MSS4 [A0A1G4MJP6_LACFM] | -
PI 4,5-P2 phosphatase (1-18:1, 2-16:1), cell envelope | 1-phosphatidyl-1D-myo-inositol 4,5-bisphosphate (1-18:1, 2-16:1) + H2O -> 1-phosphatidyl-1D-myo-inositol 4-phosphate (1-18:1, 2-16:1) + phosphate | cell envelope | 3.1.3.-, 3.1.3.36 | INP51 [YIL002C] or INP52 [A0A1G4MHU3_LACFM] or INP53 [YOR109W] | -
PI 4-P phosphatase (1-18:1, 2-16:1), cell envelope | 1-phosphatidyl-1D-myo-inositol 4-phosphate (1-18:1, 2-16:1) + H2O -> 1-phosphatidyl-1D-myo-inositol (1-18:1, 2-16:1) + phosphate | cell envelope | 3.1.3.-, 3.1.3.36 | INP52 [A0A1G4MHU3_LACFM] or INP53 [YOR109W] | -
PI 3,5-P2 phosphatase (1-16:0, 2-18:1), cell envelope | H2O + 1-phosphatidyl-1D-myo-inositol 3,5-bisphosphate (1-16:0, 2-18:1) -> phosphate + 1-phosphatidyl-1D-myo-inositol 3-phosphate (1-16:0, 2-18:1) | cell envelope | 3.1.3.-, 3.1.3.36 | INP52 [A0A1G4MHU3_LACFM] or INP53 [YOR109W] | -
PI 3-P phosphatase (1-16:0, 2-18:1), cell envelope | H2O + 1-phosphatidyl-1D-myo-inositol 3-phosphate (1-16:0, 2-18:1) -> 1-phosphatidyl-1D-myo-inositol (1-16:0, 2-18:1) + phosphate | cell envelope | 3.1.3.-, 3.1.3.36 | INP52 [A0A1G4MHU3_LACFM] or INP53 [YOR109W] | -
phosphatidylinositol 4-kinase (1-16:0, 2-18:1), cell envelope | ATP + 1-phosphatidyl-1D-myo-inositol (1-16:0, 2-18:1) -> H+ + ADP + 1-phosphatidyl-1D-myo-inositol 4-phosphate (1-16:0, 2-18:1) | cell envelope | 2.7.1.67 | LSB6 [A0A1G4MAF9_LACFM] or STT4 [A0A1G4MAR7_LACFM] | -
PI 4-P 5-kinase (1-16:0, 2-18:1), cell envelope | ATP + 1-phosphatidyl-1D-myo-inositol 4-phosphate (1-16:0, 2-18:1) -> H+ + ADP + 1-phosphatidyl-1D-myo-inositol 4,5-bisphosphate (1-16:0, 2-18:1) | cell envelope | 2.7.1.68 | MSS4 [A0A1G4MJP6_LACFM] | -
PI 4,5-P2 phosphatase (1-16:0, 2-18:1), cell envelope | 1-phosphatidyl-1D-myo-inositol 4,5-bisphosphate (1-16:0, 2-18:1) + H2O -> 1-phosphatidyl-1D-myo-inositol 4-phosphate (1-16:0, 2-18:1) + phosphate | cell envelope | 3.1.3.-, 3.1.3.36 | INP51 [YIL002C] or INP52 [A0A1G4MHU3_LACFM] or INP53 [YOR109W] | -
PI 4-P phosphatase (1-16:0, 2-18:1), cell envelope | 1-phosphatidyl-1D-myo-inositol 4-phosphate (1-16:0, 2-18:1) + H2O -> 1-phosphatidyl-1D-myo-inositol (1-16:0, 2-18:1) + phosphate | cell envelope | 3.1.3.-, 3.1.3.36 | INP52 [A0A1G4MHU3_LACFM] or INP53 [YOR109W] | -
PI 3,5-P2 phosphatase (1-16:1, 2-18:1), cell envelope | H2O + 1-phosphatidyl-1D-myo-inositol 3,5-bisphosphate (1-16:1, 2-18:1) -> phosphate + 1-phosphatidyl-1D-myo-inositol 3-phosphate (1-16:1, 2-18:1) | cell envelope | 3.1.3.-, 3.1.3.36 | INP52 [A0A1G4MHU3_LACFM] or INP53 [YOR109W] | -
PI 3-P phosphatase (1-16:1, 2-18:1), cell envelope | H2O + 1-phosphatidyl-1D-myo-inositol 3-phosphate (1-16:1, 2-18:1) -> 1-phosphatidyl-1D-myo-inositol (1-16:1, 2-18:1) + phosphate | cell envelope | 3.1.3.-, 3.1.3.36 | INP52 [A0A1G4MHU3_LACFM] or INP53 [YOR109W] | -
phosphatidylinositol 4-kinase (1-16:1, 2-18:1), cell envelope | ATP + 1-phosphatidyl-1D-myo-inositol (1-16:1, 2-18:1) -> H+ + ADP + 1-phosphatidyl-1D-myo-inositol 4-phosphate (1-16:1, 2-18:1) | cell envelope | 2.7.1.67 | LSB6 [A0A1G4MAF9_LACFM] or STT4 [A0A1G4MAR7_LACFM] | -
PI 4-P 5-kinase (1-16:1, 2-18:1), cell envelope | ATP + 1-phosphatidyl-1D-myo-inositol 4-phosphate (1-16:1, 2-18:1) -> H+ + ADP + 1-phosphatidyl-1D-myo-inositol 4,5-bisphosphate (1-16:1, 2-18:1) | cell envelope | 2.7.1.68 | MSS4 [A0A1G4MJP6_LACFM] | -
PI 4,5-P2 phosphatase (1-16:1, 2-18:1), cell envelope | 1-phosphatidyl-1D-myo-inositol 4,5-bisphosphate (1-16:1, 2-18:1) + H2O -> 1-phosphatidyl-1D-myo-inositol 4-phosphate (1-16:1, 2-18:1) + phosphate | cell envelope | 3.1.3.-, 3.1.3.36 | INP51 [YIL002C] or INP52 [A0A1G4MHU3_LACFM] or INP53 [YOR109W] | -
PI 4-P phosphatase (1-16:1, 2-18:1), cell envelope | 1-phosphatidyl-1D-myo-inositol 4-phosphate (1-16:1, 2-18:1) + H2O -> 1-phosphatidyl-1D-myo-inositol (1-16:1, 2-18:1) + phosphate | cell envelope | 3.1.3.-, 3.1.3.36 | INP52 [A0A1G4MHU3_LACFM] or INP53 [YOR109W] | -
PI 3,5-P2 phosphatase (1-18:0, 2-18:1), cell envelope | H2O + 1-phosphatidyl-1D-myo-inositol 3,5-bisphosphate (1-18:0, 2-18:1) -> phosphate + 1-phosphatidyl-1D-myo-inositol 3-phosphate (1-18:0, 2-18:1) | cell envelope | 3.1.3.-, 3.1.3.36 | INP52 [A0A1G4MHU3_LACFM] or INP53 [YOR109W] | -
PI 3-P phosphatase (1-18:0, 2-18:1), cell envelope | H2O + 1-phosphatidyl-1D-myo-inositol 3-phosphate (1-18:0, 2-18:1) -> 1-phosphatidyl-1D-myo-inositol (1-18:0, 2-18:1) + phosphate | cell envelope | 3.1.3.-, 3.1.3.36 | INP52 [A0A1G4MHU3_LACFM] or INP53 [YOR109W] | -
phosphatidylinositol 4-kinase (1-18:0, 2-18:1), cell envelope | ATP + 1-phosphatidyl-1D-myo-inositol (1-18:0, 2-18:1) -> H+ + ADP + 1-phosphatidyl-1D-myo-inositol 4-phosphate (1-18:0, 2-18:1) | cell envelope | 2.7.1.67 | LSB6 [A0A1G4MAF9_LACFM] or STT4 [A0A1G4MAR7_LACFM] | -
PI 4-P 5-kinase (1-18:0, 2-18:1), cell envelope | ATP + 1-phosphatidyl-1D-myo-inositol 4-phosphate (1-18:0, 2-18:1) -> H+ + ADP + 1-phosphatidyl-1D-myo-inositol 4,5-bisphosphate (1-18:0, 2-18:1) | cell envelope | 2.7.1.68 | MSS4 [A0A1G4MJP6_LACFM] | -
PI 4,5-P2 phosphatase (1-18:0, 2-18:1), cell envelope | 1-phosphatidyl-1D-myo-inositol 4,5-bisphosphate (1-18:0, 2-18:1) + H2O -> 1-phosphatidyl-1D-myo-inositol 4-phosphate (1-18:0, 2-18:1) + phosphate | cell envelope | 3.1.3.-, 3.1.3.36 | INP51 [YIL002C] or INP52 [A0A1G4MHU3_LACFM] or INP53 [YOR109W] | -
PI 4-P phosphatase (1-18:0, 2-18:1), cell envelope | 1-phosphatidyl-1D-myo-inositol 4-phosphate (1-18:0, 2-18:1) + H2O -> 1-phosphatidyl-1D-myo-inositol (1-18:0, 2-18:1) + phosphate | cell envelope | 3.1.3.-, 3.1.3.36 | INP52 [A0A1G4MHU3_LACFM] or INP53 [YOR109W] | -
PI 3,5-P2 phosphatase (1-18:1, 2-18:1), cell envelope | H2O + 1-phosphatidyl-1D-myo-inositol 3,5-bisphosphate (1-18:1, 2-18:1) -> phosphate + 1-phosphatidyl-1D-myo-inositol 3-phosphate (1-18:1, 2-18:1) | cell envelope | 3.1.3.-, 3.1.3.36 | INP52 [A0A1G4MHU3_LACFM] or INP53 [YOR109W] | -
PI 3-P phosphatase (1-18:1, 2-18:1), cell envelope | H2O + 1-phosphatidyl-1D-myo-inositol 3-phosphate (1-18:1, 2-18:1) -> 1-phosphatidyl-1D-myo-inositol (1-18:1, 2-18:1) + phosphate | cell envelope | 3.1.3.-, 3.1.3.36 | INP52 [A0A1G4MHU3_LACFM] or INP53 [YOR109W] | -
phosphatidylinositol 4-kinase (1-18:1, 2-18:1), cell envelope | ATP + 1-phosphatidyl-1D-myo-inositol (1-18:1, 2-18:1) -> H+ + ADP + 1-phosphatidyl-1D-myo-inositol 4-phosphate (1-18:1, 2-18:1) | cell envelope | 2.7.1.67 | LSB6 [A0A1G4MAF9_LACFM] or STT4 [A0A1G4MAR7_LACFM] | -
PI 4-P 5-kinase (1-18:1, 2-18:1), cell envelope | ATP + 1-phosphatidyl-1D-myo-inositol 4-phosphate (1-18:1, 2-18:1) -> H+ + ADP + 1-phosphatidyl-1D-myo-inositol 4,5-bisphosphate (1-18:1, 2-18:1) | cell envelope | 2.7.1.68 | MSS4 [A0A1G4MJP6_LACFM] | -
PI 4,5-P2 phosphatase (1-18:1, 2-18:1), cell envelope | 1-phosphatidyl-1D-myo-inositol 4,5-bisphosphate (1-18:1, 2-18:1) + H2O -> 1-phosphatidyl-1D-myo-inositol 4-phosphate (1-18:1, 2-18:1) + phosphate | cell envelope | 3.1.3.-, 3.1.3.36 | INP51 [YIL002C] or INP52 [A0A1G4MHU3_LACFM] or INP53 [YOR109W] | -
PI 4-P phosphatase (1-18:1, 2-18:1), cell envelope | 1-phosphatidyl-1D-myo-inositol 4-phosphate (1-18:1, 2-18:1) + H2O -> 1-phosphatidyl-1D-myo-inositol (1-18:1, 2-18:1) + phosphate | cell envelope | 3.1.3.-, 3.1.3.36 | INP52 [A0A1G4MHU3_LACFM] or INP53 [YOR109W] | -
PI 3,5-P2 phosphatase (1-16:0, 2-16:1), cytoplasm | H2O + 1-phosphatidyl-1D-myo-inositol 3,5-bisphosphate (1-16:0, 2-16:1) -> phosphate + 1-phosphatidyl-1D-myo-inositol 3-phosphate (1-16:0, 2-16:1) | cytoplasm | 3.1.3.-, 3.1.3.36 | INP52 [A0A1G4MHU3_LACFM] or INP53 [YOR109W] | -
PI 3-P phosphatase (1-16:0, 2-16:1), cytoplasm | H2O + 1-phosphatidyl-1D-myo-inositol 3-phosphate (1-16:0, 2-16:1) -> phosphate + 1-phosphatidyl-1D-myo-inositol (1-16:0, 2-16:1) | cytoplasm | 3.1.3.-, 3.1.3.36, 3.1.3.64 | YMR1 [A0A1G4MIP0_LACFM] or INP52 [A0A1G4MHU3_LACFM] or INP53 [YOR109W] | -
PI 3,5-P2 phosphatase (1-16:1, 2-16:1), cytoplasm | H2O + 1-phosphatidyl-1D-myo-inositol 3,5-bisphosphate (1-16:1, 2-16:1) -> phosphate + 1-phosphatidyl-1D-myo-inositol 3-phosphate (1-16:1, 2-16:1) | cytoplasm | 3.1.3.-, 3.1.3.36 | INP52 [A0A1G4MHU3_LACFM] or INP53 [YOR109W] | -
PI 3-P phosphatase (1-16:1, 2-16:1), cytoplasm | H2O + 1-phosphatidyl-1D-myo-inositol 3-phosphate (1-16:1, 2-16:1) -> phosphate + 1-phosphatidyl-1D-myo-inositol (1-16:1, 2-16:1) | cytoplasm | 3.1.3.-, 3.1.3.36, 3.1.3.64 | YMR1 [A0A1G4MIP0_LACFM] or INP52 [A0A1G4MHU3_LACFM] or INP53 [YOR109W] | -
PI 3,5-P2 phosphatase (1-18:0, 2-16:1), cytoplasm | H2O + 1-phosphatidyl-1D-myo-inositol 3,5-bisphosphate (1-18:0, 2-16:1) -> phosphate + 1-phosphatidyl-1D-myo-inositol 3-phosphate (1-18:0, 2-16:1) | cytoplasm | 3.1.3.-, 3.1.3.36 | INP52 [A0A1G4MHU3_LACFM] or INP53 [YOR109W] | -
PI 3-P phosphatase (1-18:0, 2-16:1), cytoplasm | H2O + 1-phosphatidyl-1D-myo-inositol 3-phosphate (1-18:0, 2-16:1) -> phosphate + 1-phosphatidyl-1D-myo-inositol (1-18:0, 2-16:1) | cytoplasm | 3.1.3.-, 3.1.3.36, 3.1.3.64 | YMR1 [A0A1G4MIP0_LACFM] or INP52 [A0A1G4MHU3_LACFM] or INP53 [YOR109W] | -
PI 3,5-P2 phosphatase (1-18:1, 2-16:1), cytoplasm | H2O + 1-phosphatidyl-1D-myo-inositol 3,5-bisphosphate (1-18:1, 2-16:1) -> phosphate + 1-phosphatidyl-1D-myo-inositol 3-phosphate (1-18:1, 2-16:1) | cytoplasm | 3.1.3.-, 3.1.3.36 | INP52 [A0A1G4MHU3_LACFM] or INP53 [YOR109W] | -
PI 3-P phosphatase (1-18:1, 2-16:1), cytoplasm | H2O + 1-phosphatidyl-1D-myo-inositol 3-phosphate (1-18:1, 2-16:1) -> phosphate + 1-phosphatidyl-1D-myo-inositol (1-18:1, 2-16:1) | cytoplasm | 3.1.3.-, 3.1.3.36, 3.1.3.64 | YMR1 [A0A1G4MIP0_LACFM] or INP52 [A0A1G4MHU3_LACFM] or INP53 [YOR109W] | -
PI 3,5-P2 phosphatase (1-16:0, 2-18:1), cytoplasm | H2O + 1-phosphatidyl-1D-myo-inositol 3,5-bisphosphate (1-16:0, 2-18:1) -> phosphate + 1-phosphatidyl-1D-myo-inositol 3-phosphate (1-16:0, 2-18:1) | cytoplasm | 3.1.3.-, 3.1.3.36 | INP52 [A0A1G4MHU3_LACFM] or INP53 [YOR109W] | -
PI 3-P phosphatase (1-16:0, 2-18:1), cytoplasm | H2O + 1-phosphatidyl-1D-myo-inositol 3-phosphate (1-16:0, 2-18:1) -> phosphate + 1-phosphatidyl-1D-myo-inositol (1-16:0, 2-18:1) | cytoplasm | 3.1.3.-, 3.1.3.36, 3.1.3.64 | YMR1 [A0A1G4MIP0_LACFM] or INP52 [A0A1G4MHU3_LACFM] or INP53 [YOR109W] | -
PI 3,5-P2 phosphatase (1-16:1, 2-18:1), cytoplasm | H2O + 1-phosphatidyl-1D-myo-inositol 3,5-bisphosphate (1-16:1, 2-18:1) -> phosphate + 1-phosphatidyl-1D-myo-inositol 3-phosphate (1-16:1, 2-18:1) | cytoplasm | 3.1.3.-, 3.1.3.36 | INP52 [A0A1G4MHU3_LACFM] or INP53 [YOR109W] | -
PI 3-P phosphatase (1-16:1, 2-18:1), cytoplasm | H2O + 1-phosphatidyl-1D-myo-inositol 3-phosphate (1-16:1, 2-18:1) -> phosphate + 1-phosphatidyl-1D-myo-inositol (1-16:1, 2-18:1) | cytoplasm | 3.1.3.-, 3.1.3.36, 3.1.3.64 | YMR1 [A0A1G4MIP0_LACFM] or INP52 [A0A1G4MHU3_LACFM] or INP53 [YOR109W] | -
PI 3,5-P2 phosphatase (1-18:0, 2-18:1), cytoplasm | H2O + 1-phosphatidyl-1D-myo-inositol 3,5-bisphosphate (1-18:0, 2-18:1) -> phosphate + 1-phosphatidyl-1D-myo-inositol 3-phosphate (1-18:0, 2-18:1) | cytoplasm | 3.1.3.-, 3.1.3.36 | INP52 [A0A1G4MHU3_LACFM] or INP53 [YOR109W] | -

Subsystem: Phosphatidylinositol signaling system